A KEGG organism pathway
Organism: Filimonas lacunae (Prokaryotes > Bacteria > Bacteroidota > Filimonas)
The steps and any description are KEGG's general ones. This genome's genes are matched to them by orthology.

Reaction sequence 1
Step 1: UMP <=> UDP. ATP + UMP <=> ADP + UDP (R00158, EC 2.7.4.22). Catalysed by uridylate kinase: FLA_6022.
Step 2: UDP <=> UTP. ATP + UDP <=> ADP + UTP (R00156, EC 2.7.4.6). Catalysed by nucleoside-diphosphate kinase: FLA_4134.
Step 3: UTP => CTP. ATP + UTP + Ammonia <=> ADP + Orthophosphate + CTP (R00571, EC 6.3.4.2). Catalysed by CTP synthase: FLA_4655. Alternatively: ATP + UTP + L-Glutamine + H2O <=> ADP + Orthophosphate + CTP + L-Glutamate (R00573, EC 6.3.4.2). Catalysed by CTP synthase: FLA_4655.
Step 4: CTP <=> CDP. ATP + CDP <=> ADP + CTP (R00570, EC 2.7.4.6). Catalysed by nucleoside-diphosphate kinase: FLA_4134.

Reaction sequence 2
Step 1: ADP => dADP. dADP + Thioredoxin disulfide + H2O <=> Thioredoxin + ADP (R02017, EC 1.17.4.1). Catalysed by ribonucleoside-diphosphate reductase alpha chain: FLA_6311, FLA_1285, FLA_5055; ribonucleoside-diphosphate reductase beta chain: FLA_6312, FLA_1284.
Step 2: dADP => dATP. ATP + dADP <=> ADP + dATP (R01137, EC 2.7.4.6). Catalysed by nucleoside-diphosphate kinase: FLA_4134.
Step 3: New starting compound: GDP => dGDP. dGDP + Thioredoxin disulfide + H2O <=> GDP + Thioredoxin (R02019, EC 1.17.4.1). Catalysed by ribonucleoside-diphosphate reductase alpha chain: FLA_6311, FLA_1285, FLA_5055; ribonucleoside-diphosphate reductase beta chain: FLA_6312, FLA_1284.
Step 4: dGDP => dGTP. ATP + dGDP <=> ADP + dGTP (R01857, EC 2.7.4.6). Catalysed by nucleoside-diphosphate kinase: FLA_4134.
Step 5: New starting compound: CDP => dCDP. dCDP + Thioredoxin disulfide + H2O <=> Thioredoxin + CDP (R02024, EC 1.17.4.1). Catalysed by ribonucleoside-diphosphate reductase alpha chain: FLA_6311, FLA_1285, FLA_5055; ribonucleoside-diphosphate reductase beta chain: FLA_6312, FLA_1284.
Step 6: dCDP <=> dCTP. ATP + dCDP <=> ADP + dCTP (R02326, EC 2.7.4.6). Catalysed by nucleoside-diphosphate kinase: FLA_4134.
Step 7: New starting compound: UDP => dUDP. dUDP + Thioredoxin disulfide + H2O <=> Thioredoxin + UDP (R02018, EC 1.17.4.1). Catalysed by ribonucleoside-diphosphate reductase alpha chain: FLA_6311, FLA_1285, FLA_5055; ribonucleoside-diphosphate reductase beta chain: FLA_6312, FLA_1284.
Step 8: dUDP <=> dUTP. ATP + dUDP <=> ADP + dUTP (R02331, EC 2.7.4.6). Catalysed by nucleoside-diphosphate kinase: FLA_4134.

Reaction sequence 3
Step 1: L-Glutamine => Carbamoyl phosphate. 2 ATP + L-Glutamine + HCO3- + H2O <=> 2 ADP + Orthophosphate + L-Glutamate + Carbamoyl phosphate (R00575, EC 6.3.5.5). Catalysed by carbamoyl-phosphate synthase large subunit: FLA_6162, FLA_5984; carbamoyl-phosphate synthase small subunit: FLA_1258.
Step 2: Carbamoyl phosphate => N-Carbamoyl-L-aspartate. Carbamoyl phosphate + L-Aspartate <=> Orthophosphate + N-Carbamoyl-L-aspartate (R01397, EC 2.1.3.2). Catalysed by aspartate carbamoyltransferase catalytic subunit: FLA_4138.
Step 3: N-Carbamoyl-L-aspartate <=> (S)-Dihydroorotate. (S)-Dihydroorotate + H2O <=> N-Carbamoyl-L-aspartate (R01993, EC 3.5.2.3). Catalysed by dihydroorotase: FLA_6379, FLA_2284.
Step 4: (S)-Dihydroorotate <=> Orotate. (S)-Dihydroorotate + Quinone <=> Orotate + Hydroquinone (R01868, EC 1.3.5.2). Catalysed by dihydroorotate dehydrogenase: FLA_6165.
Step 5: Orotate + 5-Phospho-alpha-D-ribose 1-diphosphate <=> Orotidine 5'-phosphate. Orotidine 5'-phosphate + Diphosphate <=> Orotate + 5-Phospho-alpha-D-ribose 1-diphosphate (R01870, EC 2.4.2.10). Catalysed by orotate phosphoribosyltransferase: FLA_2546.
Step 6: Orotidine 5'-phosphate => UMP. Orotidine 5'-phosphate <=> UMP + CO2 (R00965, EC 4.1.1.23). Catalysed by orotidine-5'-phosphate decarboxylase: FLA_4432.

Reaction sequence 4 (genes listed for only part of it)
Step 1: UDP => dUDP. Reaction R02018 (FLA_6311, FLA_1285, FLA_5055, FLA_6312, FLA_1284), as in step 7 of reaction sequence 2.
Step 2: dUDP <=> dUTP. Reaction R02331 (FLA_4134), as in step 8 of reaction sequence 2.
Step 3: dUTP => dUMP. dUTP + H2O <=> dUMP + Diphosphate (R02100, EC 3.6.1.23). Catalysed by dUTP diphosphatase: FLA_6342.
Step 4: dUMP => dTMP. dUMP + 5,10-Methylenetetrahydrofolate <=> Dihydrofolate + dTMP (R02101, EC 2.1.1.45). Catalysed by thymidylate synthase: FLA_4466.
Step 5: dTMP => dTDP. Reaction R02094. No gene is listed for this step.
Step 6: dTDP <=> dTTP. ATP + dTDP <=> ADP + dTTP (R02093, EC 2.7.4.6). Catalysed by nucleoside-diphosphate kinase: FLA_4134.

Further reactions
- Uracil => UMP. UMP + Diphosphate <=> Uracil + 5-Phospho-alpha-D-ribose 1-diphosphate (R00966, EC 2.4.2.9). Catalysed by uracil phosphoribosyltransferase: FLA_6350; pyrimidine operon attenuation protein / uracil phosphoribosyltransferase: FLA_3555, FLA_2367.
- UMP => Uridine. UMP + H2O <=> Uridine + Orthophosphate (R00963, EC 3.1.3.5). Catalysed by 5'-nucleotidase: FLA_6448; 5'/3'-nucleotidase: FLA_2065, FLA_0557.
- Uridine <=> Uracil. Uridine + Orthophosphate <=> Uracil + alpha-D-Ribose 1-phosphate (R01876, EC 2.4.2.3). Catalysed by uridine phosphorylase: FLA_3203.
- dUMP => Deoxyuridine. dUMP + H2O <=> Deoxyuridine + Orthophosphate (R02102, EC 3.1.3.5). Catalysed by 5'-nucleotidase: FLA_6448; 5'/3'-nucleotidase: FLA_2065, FLA_0557.
- Deoxyuridine => dUMP. ATP + Deoxyuridine <=> ADP + dUMP (R02099, EC 2.7.1.21). Catalysed by thymidine kinase: FLA_0661.
- Deoxyuridine <=> Uracil. Deoxyuridine + Orthophosphate <=> Uracil + 2-Deoxy-D-ribose 1-phosphate (R02484, EC 2.4.2.3). Catalysed by uridine phosphorylase: FLA_3203.
- dTMP => Thymidine. dTMP + H2O <=> Thymidine + Orthophosphate (R01569, EC 3.1.3.5). Catalysed by 5'-nucleotidase: FLA_6448; 5'/3'-nucleotidase: FLA_2065, FLA_0557.
- Thymidine => dTMP. ATP + Thymidine <=> ADP + dTMP (R01567, EC 2.7.1.21). Catalysed by thymidine kinase: FLA_0661.
- dTTP => dTMP. dTTP + H2O <=> dTMP + Diphosphate (R11323, EC 3.6.1.-). Catalysed by nucleoside triphosphate pyrophosphatase: FLA_1760.
- UTP => UMP. UTP + H2O <=> UMP + Diphosphate (R00662, EC 3.6.1.-). Catalysed by nucleoside triphosphate pyrophosphatase: FLA_1760.
- CTP => CMP. CTP + H2O <=> CMP + Diphosphate (R00515, EC 3.6.1.-). Catalysed by nucleoside triphosphate pyrophosphatase: FLA_1760.
- CMP => Cytidine. CMP + H2O <=> Cytidine + Orthophosphate (R00511, EC 3.1.3.5). Catalysed by 5'-nucleotidase: FLA_6448; 5'/3'-nucleotidase: FLA_2065, FLA_0557.
- CMP <=> CDP. ATP + CMP <=> ADP + CDP (R00512, EC 2.7.4.25). Catalysed by CMP/dCMP kinase: FLA_3915.
- dCMP => Deoxycytidine. dCMP + H2O <=> Deoxycytidine + Orthophosphate (R01664, EC 3.1.3.5). Catalysed by 5'-nucleotidase: FLA_6448; 5'/3'-nucleotidase: FLA_2065, FLA_0557.
- Deoxycytidine => dCMP. ATP + Deoxycytidine <=> ADP + dCMP (R01666, EC 2.7.1.74). Catalysed by deoxyadenosine/deoxycytidine kinase: FLA_4613.
- dCMP <=> dCDP. ATP + dCMP <=> ADP + dCDP (R01665, EC 2.7.4.25). Catalysed by CMP/dCMP kinase: FLA_3915.
- 2'-Deoxy-5-hydroxymethylcytidine-5'-diphosphate => 2'-Deoxy-5-hydroxymethylcytidine-5'-triphosphate. 2'-Deoxy-5-hydroxymethylcytidine-5'-diphosphate + ATP <=> 2'-Deoxy-5-hydroxymethylcytidine-5'-triphosphate + ADP (R00139, EC 2.7.4.6). Catalysed by nucleoside-diphosphate kinase: FLA_4134.
- Deoxycytidine => Deoxyuridine. Deoxycytidine + H2O <=> Deoxyuridine + Ammonia (R02485, EC 3.5.4.5). Catalysed by cytidine deaminase: FLA_4175.
- dCTP => dUTP. dCTP + H2O <=> dUTP + Ammonia (R02325, EC 3.5.4.13). Catalysed by dCTP deaminase: FLA_1614.
- Cytidine => Uridine. Cytidine + H2O <=> Uridine + Ammonia (R01878, EC 3.5.4.5). Catalysed by cytidine deaminase: FLA_4175.
- 3'-UMP => Uridine. 3'-UMP + H2O <=> Uridine + Orthophosphate (R01877, EC 3.1.3.6). Catalysed by 5'/3'-nucleotidase: FLA_2065, FLA_0557.
- 3'-CMP => Cytidine. 3'-CMP + H2O <=> Cytidine + Orthophosphate (R02370, EC 3.1.3.6). Catalysed by 5'/3'-nucleotidase: FLA_2065, FLA_0557.

This pathway is Pyrimidine metabolism - Filimonas lacunae.
KEGG pathway fln00240
Class: Metabolism > Nucleotide metabolism

Modules complete in this genome
- Pyrimidine ribonucleotide biosynthesis, UMP => UDP/UTP,CDP/CTP (M00052)
- Deoxyribonucleotide biosynthesis, ADP/GDP/CDP/UDP => dATP/dGTP/dCTP/dUTP (M00053)
